Degradation of flavonoids - Amedibacterium intestinale JCM 30884
KEGG pathway aarg00946
Organism: Amedibacterium intestinale JCM 30884 (Prokaryotes > Bacteria > other Bacillota > Amedibacterium)
Derived from the reference map by orthology, which does not show that the pathway is active here.
Class: Metabolism > Biosynthesis of other secondary metabolites

Reactions:
  Daidzin => Daidzein. Daidzin + H2O <=> Daidzein + beta-D-Glucose (R13051, EC 3.2.1.21). Catalysed by beta-glucosidase: Aargi30884_17630.
  Genistin => Genistein. Genistin + H2O <=> Genistein + beta-D-Glucose (R13052, EC 3.2.1.21). Catalysed by beta-glucosidase: Aargi30884_17630.
  Isoquercitrin => Quercetin. Isoquercitrin + H2O <=> Quercetin + beta-D-Glucose (R13065, EC 3.2.1.21). Catalysed by beta-glucosidase: Aargi30884_17630.
  Naringenin 7-O-beta-D-glucoside => Naringenin. Naringenin 7-O-beta-D-glucoside + H2O <=> Naringenin + beta-D-Glucose (R13081, EC 3.2.1.21). Catalysed by beta-glucosidase: Aargi30884_17630.
